Organism: Fragaria vesca
Source: MapMan bin assignment (PLAZA 5.0)

Origin recognition complex (7):
FvH4_7g14490, FvH4_4g31460, FvH4_4g26400, FvH4_7g17041, FvH4_2g34610, FvH4_2g10060, FvH4_7g34260

MCM replicative helicase complex (8):
FvH4_5g39230, FvH4_2g09990, FvH4_7g25850, FvH4_3g13360, FvH4_1g01490, FvH4_2g14961, FvH4_4g22180, FvH4_3g05860

Helicase auxiliary factor (3):
FvH4_2g21720, FvH4_2g21760, FvH4_5g18520

Helicase loading factor (1):
FvH4_3g38340

Topoisomerase (3):
FvH4_2g39170, FvH4_4g16730, FvH4_6g41220

Topoisomerase (1):
FvH4_7g01280

Chromatin stabilizing factor (1):
FvH4_1g23980

MapMan bin: Cell cycle organisation > DNA replication > preinitiation
Identifier: 13.2.1
Parent bin: Cell cycle organisation > DNA replication
Child terms with annotated genes: Cell cycle organisation > DNA replication > preinitiation > origin recognition complex (7); Cell cycle organisation > DNA replication > preinitiation > MCM replicative DNA helicase complex (8); Cell cycle organisation > DNA replication > preinitiation > helicase auxiliary factor (CDT1) (3); Cell cycle organisation > DNA replication > preinitiation > helicase loading factor (CDC6) (1); Cell cycle organisation > DNA replication > preinitiation > DNA topoisomerase (TOP1) (3); Cell cycle organisation > DNA replication > preinitiation > DNA topoisomerase (TOP2) (1); Cell cycle organisation > DNA replication > preinitiation > chromatin stabilizing factor (TSK) (1)
